Isopentenyl diphosphate biosynthesis via DXP pathway in Waltera intestinalis

Class: Isoprenoid biosynthesis. Proteins placed by automatic annotation (unreviewed entries).

Sub-pathway: isopentenyl diphosphate from 1-deoxy-D-xylulose 5-phosphate
Step 1 of 6: 1-deoxy-D-xylulose-5-phosphate reductoisomerase (EC 1.1.1.267). Genes: dxr (FYJ59_00660, A0A6L5YEQ8)
  2-C-methyl-D-erythritol 4-phosphate + NADP(+) = 1-deoxy-D-xylulose 5-phosphate + NADPH + H(+) [RHEA:13717]
Step 2 of 6: 2-C-methyl-D-erythritol 4-phosphate cytidylyltransferase (EC 2.7.7.60). Genes: ispD (FYJ59_13210, A0A6L5YLN3)
  2-C-methyl-D-erythritol 4-phosphate + CTP + H(+) = 4-CDP-2-C-methyl-D-erythritol + diphosphate [RHEA:13429]
Step 3 of 6: 4-(cytidine 5'-diphospho)-2-C-methyl-D-erythritol kinase (EC 2.7.1.148). Genes: ispE (FYJ59_04455, A0A6L5YHT4)
  4-CDP-2-C-methyl-D-erythritol + ATP = 4-CDP-2-C-methyl-D-erythritol 2-phosphate + ADP + H(+) [RHEA:18437]
Step 4 of 6: 2-C-methyl-D-erythritol 2,4-cyclodiphosphate synthase (EC 4.6.1.12). Genes: ispF (FYJ59_00460, A0A6L5YEL8)
  4-CDP-2-C-methyl-D-erythritol 2-phosphate = 2-C-methyl-D-erythritol 2,4-cyclic diphosphate + CMP [RHEA:23864]
Step 5 of 6: (E)-4-hydroxy-3-methylbut-2-enyl-diphosphate synthase (flavodoxin) (EC 1.17.7.3). Genes: ispG (FYJ59_02125, A0A6L5YFH9)
  (2E)-4-hydroxy-3-methylbut-2-enyl diphosphate + oxidized [flavodoxin] + H2O + 2 H(+) = 2-C-methyl-D-erythritol 2,4-cyclic diphosphate + reduced [flavodoxin] [RHEA:43604]
Step 6 of 6: 4-hydroxy-3-methylbut-2-enyl diphosphate reductase (EC 1.17.7.4). Genes: ispH (FYJ59_03055, A0A6L5YHU7)
  dimethylallyl diphosphate + 2 oxidized [2Fe-2S]-[ferredoxin] + H2O = (2E)-4-hydroxy-3-methylbut-2-enyl diphosphate + 2 reduced [2Fe-2S]-[ferredoxin] + 2 H(+) [RHEA:24825]
  isopentenyl diphosphate + 2 oxidized [2Fe-2S]-[ferredoxin] + H2O = (2E)-4-hydroxy-3-methylbut-2-enyl diphosphate + 2 reduced [2Fe-2S]-[ferredoxin] + 2 H(+) [RHEA:24488]
